Somatic sex determination
Organism: Sus scrofa. WikiPathways WP4814.
This pathway was inferred from Homo sapiens pathway WP4814.gpml (WP4814_r136147) with a 100.0% conversion rate.
Classified as: Leydig cell; disorder of sexual development; signaling pathway

This pathway describes the sex determination in a fetus. 
For the male development the SRY gene plays an important role, leading to the SOX9 expression which will then stimulate AMH expression and testis development.
In adults DMRT1 and SOX9 inhibit the FOXL2 gene, maintaining the male sex determination. 
For the female development the WNT4 and RSPO1 signaling pathways lead to beta-catenin accumulation which inhibits SOX9 and the development of ovaries.
In adults, Foxl2 repress Sox9 expression to maintain ovarian identity.

Steps of the pathway:
- Genital ridge leads to Ovary
- Genital ridge leads to Testis
- (ZFPM2, WT1, GATA4) stimulates SRY
- SRY stimulates DHH
- SRY stimulates SOX8 (stimulated by NR5A1)
- DHH stimulates Leydig cell
- Leydig cell stimulates NR5A1
- NR5A1 stimulates [Steroidigenesis]
- (WNT4, RSPO1) stimulates CTNNB1
- CTNNB1 inhibits SOX9 (stimulated by NR5A1; PMID 27378692)
- (FGF9, PTGDS) stimulates (SOX9, SOX8)
- SOX9 stimulates AMH (stimulated by SOX8, WT1, GATA4, NR5A1)
- DMRT1 inhibits FOXL2
- FOXL2 inhibits SOX9
- SOX9 inhibits FOXL2

Gene products (16): ZFPM2, DHH, CTNNB1, FOXL2, SOX9, AMH, WNT4, GATA4, SRY, NR5A1, RSPO1, WT1, SOX8, FGF9, DMRT1, PTGDS

Linked pathways: Steroidigenesis
Diagram labels: XX gonad; XY gonad
References:
- Bashamboo A et al. (2016) Mechanism of Sex Determination in Humans: Insights from Disorders of Sex Development. Sex Dev. PMID 27915330
- Bashamboo A et al. (2016) A recurrent p.Arg92Trp variant in steroidogenic factor-1 (NR5A1) can act as a molecular switch in human sex development. Hum Mol Genet. PMID 27378692